Organism: Muntiacus reevesi. Proteins placed by automatic annotation (unreviewed entries).

Other members. Genes: FD755_005519 (A0A5J5MVZ1), FD755_002693 (A0A5J5N4U5), FD755_003259 (A0A5J5N8J9), FD755_025929 (A0A5N3UHY2), FD755_019040 (A0A5N3X5R8), FD755_016634 (A0A5N3XC21), FD755_013137 (A0A5N3XKP2), FD755_009522 (A0A5N3XVR2)

Pathway: protein sumoylation (protein modification) in Muntiacus reevesi.
